Succinyl-CoA degradation in Sinocyclocheilus rhinocerous

Class: Ketone metabolism. Proteins placed by automatic annotation (unreviewed entries).

Sub-pathway: acetoacetyl-CoA from succinyl-CoA
Step 1 of 1: 3-oxoacid CoA-transferase (EC 2.8.3.5). Genes: LOC107724870 (A0A673FZK5), oxct1a (A0A673GQL4), ENSSRHG00000026554.1 (A0A673JLP6)
  a 3-oxo acid + succinyl-CoA = a 3-oxoacyl-CoA + succinate [RHEA:24564]
Step 1 of 1: 3-oxoacid CoA-transferase (EC 2.8.3.5). Genes: LOC107724870 (A0A673FZQ6), oxct1a (A0A673GR15), ENSSRHG00000026554.1 (A0A673JHX1)
  a 3-oxo acid + succinyl-CoA = a 3-oxoacyl-CoA + succinate [RHEA:24564]
  acetoacetate + succinyl-CoA = acetoacetyl-CoA + succinate [RHEA:25480]
